Fatty acids biosynthesis in Natribaculum luteum IBRC-M 10912

Genome GCF_023008545.1 (Euryarchaeota); 6 of 15 orthologous groups present.

- AccB, Biotin carboxyl carrier protein (COG0511): MU558_RS21085 (WP_246975278.1, 82 aa)
- FabG, 3-oxoacyl-[acyl-carrier-protein] reductase (COG1028; EC 1.1.1.100): MU558_RS00040 (WP_246970769.1, 234 aa), MU558_RS00865 (WP_246971116.1, 254 aa), MU558_RS01105 (WP_246971206.1, 247 aa), MU558_RS02745 (WP_246971746.1, 246 aa), MU558_RS04270 (WP_246974821.1, 275 aa), MU558_RS05420 (WP_246972634.1, 261 aa), MU558_RS11790 (WP_246966471.1, 287 aa), MU558_RS13835 (WP_246967109.1, 238 aa), MU558_RS19600 (WP_246976124.1, 298 aa), MU558_RS20485 (WP_246976565.1, 261 aa), MU558_RS21195 (WP_246975317.1, 284 aa), MU558_RS22880 (WP_265781619.1, 252 aa)
- PaaJ, Acetyl-CoA acetyltransferase (COG0183; EC 2.3.1.9): MU558_RS01980 (WP_246971506.1, 387 aa), MU558_RS04380 (WP_246972245.1, 388 aa), MU558_RS08205 (WP_246974090.1, 380 aa), MU558_RS11885 (WP_246966488.1, 388 aa), MU558_RS15175 (WP_246968107.1, 385 aa), MU558_RS17245 (WP_246969805.1, 389 aa), MU558_RS17825 (WP_246970270.1, 378 aa), MU558_RS17840 (WP_246970277.1, 391 aa), MU558_RS19300 (WP_246975967.1, 388 aa)
- FadB, 3-hydroxyacyl-CoA dehydrogenase (COG1250; EC 1.1.1.35): MU558_RS12440 (WP_246966594.1, 284 aa), MU558_RS17810 (WP_246970265.1, 293 aa), MU558_RS18450 (WP_246970590.1, 660 aa), MU558_RS21185 (WP_246975313.1, 317 aa)
- CaiD, Enoyl-CoA hydratase/carnithine racemase (COG1024; EC 4.2.1.17;EC 4.2.1.149): MU558_RS05595 (WP_246972714.1, 259 aa), MU558_RS09000 (WP_246974520.1, 234 aa), MU558_RS11830 (WP_246966478.1, 255 aa), MU558_RS14625 (WP_246967642.1, 262 aa), MU558_RS15820 (WP_246968593.1, 254 aa), MU558_RS17805 (WP_246970253.1, 281 aa), MU558_RS18450 (WP_246970590.1, 660 aa), MU558_RS19280 (WP_246975955.1, 1811 aa), MU558_RS19335 (WP_246975984.1, 256 aa), MU558_RS19845 (WP_246976243.1, 303 aa)
- CaiA, Acyl-CoA dehydrogenase (COG1960; EC 1.3.99.-): MU558_RS00890 (WP_246971122.1, 388 aa), MU558_RS07405 (WP_246973562.1, 387 aa), MU558_RS08385 (WP_246974163.1, 590 aa), MU558_RS12430 (WP_246966592.1, 380 aa), MU558_RS13015 (WP_246966723.1, 374 aa), MU558_RS17985 (WP_246970364.1, 388 aa), MU558_RS18440 (WP_246970586.1, 383 aa), MU558_RS18455 (WP_246970592.1, 383 aa), MU558_RS21175 (WP_246975309.1, 388 aa)
Not found in this genome: AccA (COG0825), AccC (COG0439), AccD (COG0777), FabD (COG0331), FabH (COG0332), FabA (COG0764), FabI (COG0623), FabB (COG0304), AcpP (COG0236)
